DUMP biosynthesis in Methylophaga thiooxydans DMS010

Class: Pyrimidine metabolism. Proteins placed by automatic annotation (unreviewed entries).

Sub-pathway: dUMP from dCTP (dUTP route)
Step 1 of 2: dCTP deaminase (EC 3.5.4.13). Genes: dcd (MDMS009_2725, C0N937)
  dCTP + H2O + H(+) = dUTP + NH4(+) [RHEA:22680]
Step 2 of 2: dUTP diphosphatase (EC 3.6.1.23). Genes: dut (MDMS009_2593, C0N8P8)
  dUTP + H2O = dUMP + diphosphate + H(+) [RHEA:10248]
